L-serine biosynthesis in Oryzomonas japonica

Class: Amino-acid biosynthesis. Proteins placed by automatic annotation (unreviewed entries).

Sub-pathway: L-serine from 3-phospho-D-glycerate
Step 1 of 3: phosphoglycerate dehydrogenase (EC 1.1.1.95); 2-oxoglutarate reductase (EC 1.1.1.399). Genes: F6V25_16555 (A0A7J4ZLS9)
  (2R)-3-phosphoglycerate + NAD(+) = 3-phosphooxypyruvate + NADH + H(+) [RHEA:12641]
  (R)-2-hydroxyglutarate + NAD(+) = 2-oxoglutarate + NADH + H(+) [RHEA:49612]
